Spermidine biosynthesis in Thermoanaerobaculum aquaticum

Class: Amine and polyamine biosynthesis. Proteins placed by automatic annotation (unreviewed entries).

Sub-pathway: spermidine from putrescine
Step 1 of 1: spermidine synthase (EC 2.5.1.16). Genes: speE (EG19_00840, A0A062XTG2)
  S-adenosyl 3-(methylsulfanyl)propylamine + putrescine = S-methyl-5'-thioadenosine + spermidine + H(+) [RHEA:12721]
